Coenzyme A biosynthesis in Weissella viridescens

Class: Cofactor biosynthesis. Proteins placed by automatic annotation (unreviewed entries).

Sub-pathway: CoA from (R)-pantothenate
Step 1 of 5: pantothenate kinase (EC 2.7.1.33). Genes: coaA (IV50_GL000389, A0A0R2H2Z3)
  (R)-pantothenate + ATP = (R)-4'-phosphopantothenate + ADP + H(+) [RHEA:16373]
Step 3 of 5: phosphopantothenoylcysteine decarboxylase (EC 4.1.1.36); phosphopantothenate--cysteine ligase (CTP) (EC 6.3.2.5). Genes: coaBC (IV50_GL001127, A0A0R2GZG7)
  N-[(R)-4-phosphopantothenoyl]-L-cysteine + H(+) = (R)-4'-phosphopantetheine + CO2 [RHEA:16793]
  (R)-4'-phosphopantothenate + L-cysteine + CTP = N-[(R)-4-phosphopantothenoyl]-L-cysteine + CMP + diphosphate + H(+) [RHEA:19397]
Step 4 of 5: pantetheine-phosphate adenylyltransferase (EC 2.7.7.3). Genes: coaD (IV50_GL000056, A0A0R2HAK1)
  (R)-4'-phosphopantetheine + ATP + H(+) = 3'-dephospho-CoA + diphosphate [RHEA:19801]
Step 5 of 5: dephospho-CoA kinase (EC 2.7.1.24). Genes: coaE (IV50_GL000116, A0A0R2HBL1)
  3'-dephospho-CoA + ATP = ADP + CoA + H(+) [RHEA:18245]
